Organism: Mycobacterium shinjukuense. Proteins placed by automatic annotation (unreviewed entries).

Sub-pathway: spermidine from putrescine
Step 1 of 1: spermidine synthase (EC 2.5.1.16). Genes: speE (MSHI_19630, A0A7I7MQJ2)
  S-adenosyl 3-(methylsulfanyl)propylamine + putrescine = S-methyl-5'-thioadenosine + spermidine + H(+) [RHEA:12721]

Pathway: spermidine biosynthesis (amine and polyamine biosynthesis) in Mycobacterium shinjukuense.
